Organism: Cohnella xylanilytica. Proteins placed by automatic annotation (unreviewed entries).

Member: ribonucleoside-diphosphate reductase (EC 1.17.4.1). Genes: nrdE (H7B90_31510, A0A841U5H6), nrdF (H7B90_31505, A0A841U5M4)
  a 2'-deoxyribonucleoside 5'-diphosphate + [thioredoxin]-disulfide + H2O = a ribonucleoside 5'-diphosphate + [thioredoxin]-dithiol [RHEA:23252]

Pathway: DNA replication (genetic information processing) in Cohnella xylanilytica.
